Pathway: Xylene degradation - Lapidilactobacillus dextrinicus
KEGG pathway ldx00622
Organism: Lapidilactobacillus dextrinicus (Prokaryotes > Bacteria > Bacilli > Lapidilactobacillus)
Projected from a reference pathway through KEGG orthologs, so not all of it need apply to this organism.
Only part of this genome's gene assignments is listed here.
Class: Metabolism > Xenobiotics biodegradation and metabolism

Reactions
  4-Methylbenzyl alcohol => p-Tolualdehyde. 4-Methylbenzyl alcohol + NAD+ <=> p-Tolualdehyde + NADH + H+ (R05282, EC 1.1.1.90). Catalysed by aryl-alcohol dehydrogenase: LH506_00095.
  2-Methylbenzyl alcohol => 2-Methylbenzaldehyde. 2-Methylbenzyl alcohol + NAD+ <=> 2-Methylbenzaldehyde + NADH + H+ (R05348, EC 1.1.1.90). Catalysed by aryl-alcohol dehydrogenase: LH506_00095.
  3-Methylbenzyl alcohol => 3-Methylbenzaldehyde. 3-Methylbenzyl alcohol + NAD+ <=> 3-Methylbenzaldehyde + NADH + H+ (R05347, EC 1.1.1.90). Catalysed by aryl-alcohol dehydrogenase: LH506_00095.
  2-Hydroxy-5-methyl-cis,cis-muconate <=> 2-Oxo-5-methyl-cis-muconate (R05389, EC 5.3.2.6). Catalysed by 4-oxalocrotonate tautomerase: LH506_05155.
